Lipid IV(A) biosynthesis in Maridesulfovibrio gilichinskyi

Class: Glycolipid biosynthesis. Proteins placed by automatic annotation (unreviewed entries).

Sub-pathway: lipid IV(A) from (3R)-3-hydroxytetradecanoyl-[acyl-carrier-protein] and UDP-N-acetyl-alpha-D-glucosamine
Step 1 of 6: acyl-[acyl-carrier-protein]--UDP-N-acetylglucosamine O-acyltransferase (EC 2.3.1.129). Genes: lpxA (SAMN06295933_0326, A0A1X7C4I4)
  a (3R)-hydroxyacyl-[ACP] + UDP-N-acetyl-alpha-D-glucosamine = a UDP-3-O-[(3R)-3-hydroxyacyl]-N-acetyl-alpha-D-glucosamine + holo-[ACP] [RHEA:67812]
Step 2 of 6: UDP-3-O-acyl-N-acetylglucosamine deacetylase (EC 3.5.1.108). Genes: lpxC (SAMN06295933_3353, A0A1X7ET08)
  a UDP-3-O-[(3R)-3-hydroxyacyl]-N-acetyl-alpha-D-glucosamine + H2O = a UDP-3-O-[(3R)-3-hydroxyacyl]-alpha-D-glucosamine + acetate [RHEA:67816]
Step 6 of 6: tetraacyldisaccharide 4'-kinase (EC 2.7.1.130). Genes: lpxK (SAMN06295933_2011, A0A1X7DKJ9)
  a lipid A disaccharide + ATP = a lipid IVA + ADP + H(+) [RHEA:67840]
